Organism: Paraburkholderia ribeironis. Proteins placed by automatic annotation (unreviewed entries).

Sub-pathway: L-threonine from L-aspartate
Step 1 of 5: aspartate kinase (EC 2.7.2.4). Genes: lysC (BN2475_120186, A0A1N7RSU0)
  L-aspartate + ATP = 4-phospho-L-aspartate + ADP [RHEA:23776]
Step 2 of 5: aspartate-semialdehyde dehydrogenase (EC 1.2.1.11). Genes: asd (BN2475_210035, A0A1N7RY22)
  L-aspartate 4-semialdehyde + phosphate + NADP(+) = 4-phospho-L-aspartate + NADPH + H(+) [RHEA:24284]
Step 4 of 5: homoserine kinase (EC 2.7.1.39). Genes: thrB (BN2475_690013, A0A1N7SH83)
  L-homoserine + ATP = O-phospho-L-homoserine + ADP + H(+) [RHEA:13985]
Step 5 of 5: threonine synthase (EC 4.2.3.1). Genes: thrC (BN2475_600090, A0A1N7SF81)
  O-phospho-L-homoserine + H2O = L-threonine + phosphate [RHEA:10840]

Not placed at a step:
Other members. Genes: hom (BN2475_600091, A0A1N7SFD5)

Pathway: L-threonine biosynthesis (amino-acid biosynthesis) in Paraburkholderia ribeironis.
